Protein translocation > peroxisome > importomer translocation system > cargo-receptor system
Tarenaya hassleriana, MapMan bin assignment (PLAZA 5.0)

Identifier: 23.4.1.1
Parent bin: Protein translocation > peroxisome > importomer translocation system
Child terms with annotated genes: Protein translocation > peroxisome > importomer translocation system > cargo-receptor system > component Pex5 (1); Protein translocation > peroxisome > importomer translocation system > cargo-receptor system > component Pex7 (3)

Protein translocation > peroxisome > importomer translocation system > cargo-receptor system > component Pex5 (1):
- THA.LOC104813473

Protein translocation > peroxisome > importomer translocation system > cargo-receptor system > component Pex7 (3):
- THA.LOC104820597
- THA.LOC104812639
- THA.LOC104804949
